L-valine biosynthesis in Arthrobacter nitrophenolicus

Class: Amino-acid biosynthesis. Proteins placed by automatic annotation (unreviewed entries).

Sub-pathway: L-valine from pyruvate
Step 1 of 4: acetolactate synthase (EC 2.2.1.6). Genes: ilvH (E2R57_03390, L8TRB1), G205_02583 (L8TSZ7)
  2 pyruvate + H(+) = (2S)-2-acetolactate + CO2 [RHEA:25249]
Step 2 of 4: ketol-acid reductoisomerase (NADP(+)) (EC 1.1.1.86); ketol-acid reductoisomerase [NAD(P)(+)] (EC 1.1.1.383). Genes: ilvC (G205_02593, L8TX75)
  (2R)-2,3-dihydroxy-3-methylbutanoate + NADP(+) = (2S)-2-acetolactate + NADPH + H(+) [RHEA:22068]
  (2R,3R)-2,3-dihydroxy-3-methylpentanoate + NADP(+) = (S)-2-ethyl-2-hydroxy-3-oxobutanoate + NADPH + H(+) [RHEA:13493]
Step 3 of 4: dihydroxy-acid dehydratase (EC 4.2.1.9). Genes: ilvD (G205_02578, L8TVV2)
  (2R)-2,3-dihydroxy-3-methylbutanoate = 3-methyl-2-oxobutanoate + H2O [RHEA:24809]
  (2R,3R)-2,3-dihydroxy-3-methylpentanoate = (S)-3-methyl-2-oxopentanoate + H2O [RHEA:27694]
Step 4 of 4: branched-chain-amino-acid transaminase (EC 2.6.1.42). Genes: G205_02648 (L8TVN2)
  L-valine + 2-oxoglutarate = 3-methyl-2-oxobutanoate + L-glutamate [RHEA:24813]
  L-leucine + 2-oxoglutarate = 4-methyl-2-oxopentanoate + L-glutamate [RHEA:18321]
  L-isoleucine + 2-oxoglutarate = (S)-3-methyl-2-oxopentanoate + L-glutamate [RHEA:24801]
